Teichoic acid biosynthesis - Geobacillus thermodenitrificans
KEGG pathway gtn00552
Organism: Geobacillus thermodenitrificans (Prokaryotes > Bacteria > Bacilli > Geobacillus)
Projected from a reference pathway through KEGG orthologs, so not all of it need apply to this organism.
Class: Metabolism > Glycan biosynthesis and metabolism

Teichoic acids (TAs) are a class of cell surface glycopolymers found in the cell wall of Gram-positive bacteria. They are anionic polymers consisting of glycerol phosphate (GroP) or ribitol phosphate (RboP) repeat units linked by phosphodiester bonds. There are two types of teichoic acids: wall teichoic acid (WTA), which is attached to peptidoglycan by a disaccharide linkage unit, and lipoteichoic acid (LTA), which is attached to the plasma membrane by the Glc-DAG anchor. The repat units of both WTA and LTA may further be modified by glycosyl residues and/or D-alanine esters, generating structural variations.

Reactions
* di-trans,poly-cis-Undecaprenyl diphosphate => di-trans,poly-cis-Undecaprenyl phosphate. di-trans,poly-cis-Undecaprenyl diphosphate + H2O <=> di-trans,poly-cis-Undecaprenyl phosphate + Orthophosphate (R05627, EC 3.6.1.27). Catalysed by undecaprenyl-diphosphatase: GTNG_0193; undecaprenyl-diphosphatase: GTNG_1294.
* UDP-N-acetyl-D-glucosamine + di-trans,poly-cis-Undecaprenyl phosphate => N-Acetyl-alpha-D-glucosaminyl-diphospho-ditrans,octacis-undecaprenol. UDP-N-acetyl-D-glucosamine + di-trans,poly-cis-Undecaprenyl phosphate <=> N-Acetyl-alpha-D-glucosaminyl-diphospho-ditrans,octacis-undecaprenol + UMP (R12859, EC 2.7.8.33). Catalysed by UDP-GlcNAc:undecaprenyl-phosphate/decaprenyl-phosphate GlcNAc-1-phosphate transferase: GTNG_3079.
* N-Acetyl-alpha-D-glucosaminyl-diphospho-ditrans,octacis-undecaprenol + UDP-N-acetyl-D-mannosamine => N-Acetyl-beta-D-mannosaminyl-(1->4)-N-acetyl-alpha-D-glucosaminyl-diphospho-ditrans,octacis-undecaprenol. UDP-N-acetyl-D-mannosamine + N-Acetyl-alpha-D-glucosaminyl-diphospho-ditrans,octacis-undecaprenol <=> N-Acetyl-beta-D-mannosaminyl-(1->4)-N-acetyl-alpha-D-glucosaminyl-diphospho-ditrans,octacis-undecaprenol + UDP (R06129, EC 2.4.1.187). Catalysed by N-acetylglucosaminyldiphosphoundecaprenol N-acetyl-beta-D-mannosaminyltransferase: GTNG_3094.
* CDP-glycerol + 4-O-[(2R)-1-Glycerophospho]-N-acetyl-beta-D-mannosaminyl-(1->4)-N-acetyl-alpha-D-glucosaminyl-diphospho-ditrans,octacis-undecaprenol => PolyGroP-WTA. n CDP-glycerol + 4-O-[(2R)-1-Glycerophospho]-N-acetyl-beta-D-mannosaminyl-(1->4)-N-acetyl-alpha-D-glucosaminyl-diphospho-ditrans,octacis-undecaprenol <=> n CMP + PolyGroP-WTA (R12861, EC 2.7.8.12). Catalysed by CDP-glycerol glycerophosphotransferase: GTNG_3260.
* UDP-D-glucose + 1,2-Diacyl-sn-glycerol => beta-Glc-DAG. UDP-D-glucose + 1,2-Diacyl-sn-glycerol <=> UDP + beta-Glc-DAG (R12898, EC 2.4.1.315). Catalysed by processive 1,2-diacylglycerol beta-glucosyltransferase: GTNG_0197, GTNG_1745.
* UDP-D-glucose + beta-Glc-DAG => Glc2-DAG. UDP-D-glucose + beta-Glc-DAG <=> UDP + Glc2-DAG (R12899, EC 2.4.1.315). Catalysed by processive 1,2-diacylglycerol beta-glucosyltransferase: GTNG_0197, GTNG_1745.
* Phosphatidylglycerol + Glc2-DAG => GroP-Glc2DAG. Phosphatidylglycerol + Glc2-DAG <=> 1,2-Diacyl-sn-glycerol + GroP-Glc2DAG (R12900, EC 2.7.8.20). Catalysed by lipoteichoic acid synthase: GTNG_0189.
* Phosphatidylglycerol + GroP-Glc2DAG => Polyglycerolphosphate lipoteichoic acid. n Phosphatidylglycerol + GroP-Glc2DAG <=> n 1,2-Diacyl-sn-glycerol + Polyglycerolphosphate lipoteichoic acid (R12901). Catalysed by lipoteichoic acid synthase: GTNG_0189.
* Phosphatidylglycerol + GroP-Gal-Glc-DAG => Polyglycerolphosphate lipoteichoic acid. n Phosphatidylglycerol + GroP-Gal-Glc-DAG <=> n 1,2-Diacyl-sn-glycerol + Polyglycerolphosphate lipoteichoic acid (R12813). Catalysed by lipoteichoic acid synthase: GTNG_0189.

Other genes on the map
* GTNG_3078: Transcriptional regulator [K01005; EC 2.7.8.-]
* GTNG_3266: Membrane-bound protein [K01005; EC 2.7.8.-]

Compounds on the reference map, across all species
UDP-N-acetyl-alpha-D-glucosamine; Choline; D-Alanine; CDP-choline; Phosphatidylglycerol; CDP-glycerol; Choline phosphate; 1,2-Diacyl-sn-glycerol; CDP-ribitol; di-trans,poly-cis-Undecaprenyl diphosphate; UDP-2-acetamido-4-dehydro-2,6-dideoxyglucose; di-trans,poly-cis-Undecaprenyl phosphate; N-Acetyl-beta-D-mannosaminyl-(1->4)-N-acetyl-alpha-D-glucosaminyl-diphospho-ditrans,octacis-undecaprenol; UDP-D-glucose; UDP-D-galactose; UDP-N-acetyl-D-glucosamine; UDP-N-acetyl-D-galactosamine; UDP-N-acetyl-D-mannosamine; beta-GlcNAc-P-undecaprenol; N-Acetyl-alpha-D-glucosaminyl-diphospho-ditrans,octacis-undecaprenol; 4-O-[(2R)-1-Glycerophospho]-N-acetyl-beta-D-mannosaminyl-(1->4)-N-acetyl-alpha-D-glucosaminyl-diphospho-ditrans,octacis-undecaprenol; PolyGroP-WTA; alpha-Glycosylated WTA; Und-PP-GlcNAc-ManNAc-GroP-RboP; PolyRboP-WTA; beta-Glycosylated WTA; (Ala)1 (Glc)1 (GlcNAc)1 (Gro)1 (ManNAc)1 (Rib-ol)2 (*)1 (P)3 (PP-Und)1; (GlcNAc)1 (Gro)2 (ManNAc)1 (P)2 (PP-Und)1; (GlcNAc)1 (Gro)2 (ManNAc)1 (Rib-ol)1 (*)1 (P)3 (PP-Und)1; alpha-O-GlcNAcylated WTA; (Ala)1 (GlcNAc)2 (Gro)2 (ManNAc)1 (Rib-ol)1 (*)1 (P)3 (PP-Und)1; beta-O-GlcNAcylated WTA; (Ala)1 (GlcNAc)2 (Gro)2 (ManNAc)1 (Rib-ol)1 (*)1 (P)3 (PP-Und)1; (GlcNAc)2 (Gro)2 (ManNAc)1 (Rib-ol)1 (*)1 (P)3 (PP-Und)1; (Ala)1 (GlcNAc)2 (Gro)2 (ManNAc)1 (Rib-ol)1 (*)1 (P)3 (PP-Und)1; (Ala)1 (Glc)1 (GlcNAc)1 (Gro)2 (ManNAc)1 (*)1 (P)2 (PP-Und)1; beta-Glc-DAG; Glc2-DAG; GroP-Glc2DAG; Polyglycerolphosphate lipoteichoic acid; (DAG)1 (Glc)2 (GlcNAc)1 (Gro)2 (*)1 (P)2; (Ala)1 (DAG)1 (Glc)2 (GlcNAc)1 (Gro)2 (*)1 (P)2; alpha-Glc-DAG; GalGlc-DAG; GroP-Gal-Glc-DAG; Polyglycerolphosphate lipoteichoic acid; Und-P-Gal; (DAG)1 (Gal)2 (Glc)1 (Gro)2 (*)1 (P)2; (Ala)1 (DAG)1 (Gal)2 (Glc)1 (Gro)2 (*)1 (P)2; UDP-AATGal; (FucNAc4N)1 (PP-Und)1; (FucNAc4N)1 (Glc)1 (PP-Und)1; (FucNAc4N)1 (Glc)1 (Rib-ol)1 (P)1 (PP-Und)1; (FucNAc4N)1 (GalNAc)1 (Glc)1 (Rib-ol)1 (P)1 (PP-Und)1; (FucNAc4N)1 (GalNAc)2 (Glc)1 (Rib-ol)1 (P)1 (PP-Und)1; (Cho)1 (FucNAc4N)1 (GalNAc)2 (Glc)1 (Rib-ol)1 (P)2 (PP-Und)1; (Cho)2 (FucNAc4N)1 (GalNAc)2 (Glc)1 (Rib-ol)1 (P)3 (PP-Und)1; (Cho)4 (FucNAc4N)2 (GalNAc)4 (Glc)2 (Rib-ol)2 (*)1 (P)6 (PP-Und)1; (Cho)4 (DAG)1 (FucNAc4N)2 (GalNAc)4 (Glc)3 (Rib-ol)2 (*)1 (P)6

Related pathways
* Glycerolipid metabolism; Terpenoid backbone biosynthesis
